Isopentenyl diphosphate biosynthesis via DXP pathway in Rubinisphaera italica

Class: Isoprenoid biosynthesis. Proteins placed by automatic annotation (unreviewed entries).

Sub-pathway: isopentenyl diphosphate from 1-deoxy-D-xylulose 5-phosphate
Step 1 of 6: 1-deoxy-D-xylulose-5-phosphate reductoisomerase (EC 1.1.1.267). Genes: dxr (Pan54_02490, A0A5C5XC96)
  2-C-methyl-D-erythritol 4-phosphate + NADP(+) = 1-deoxy-D-xylulose 5-phosphate + NADPH + H(+) [RHEA:13717]
Step 2 of 6: 2-C-methyl-D-erythritol 4-phosphate cytidylyltransferase (EC 2.7.7.60). Genes: ispD (Pan54_32240, A0A5C5XL70)
  2-C-methyl-D-erythritol 4-phosphate + CTP + H(+) = 4-CDP-2-C-methyl-D-erythritol + diphosphate [RHEA:13429]
Step 3 of 6: 4-(cytidine 5'-diphospho)-2-C-methyl-D-erythritol kinase (EC 2.7.1.148). Genes: ispE (Pan54_29310, A0A5C5XGT1)
  4-CDP-2-C-methyl-D-erythritol + ATP = 4-CDP-2-C-methyl-D-erythritol 2-phosphate + ADP + H(+) [RHEA:18437]
Step 4 of 6: 2-C-methyl-D-erythritol 2,4-cyclodiphosphate synthase (EC 4.6.1.12). Genes: ispF (Pan54_34510, A0A5C5XHQ2)
  4-CDP-2-C-methyl-D-erythritol 2-phosphate = 2-C-methyl-D-erythritol 2,4-cyclic diphosphate + CMP [RHEA:23864]
Step 5 of 6: (E)-4-hydroxy-3-methylbut-2-enyl-diphosphate synthase (flavodoxin) (EC 1.17.7.3). Genes: ispG (Pan54_33720, A0A5C5XIW7)
  (2E)-4-hydroxy-3-methylbut-2-enyl diphosphate + oxidized [flavodoxin] + H2O + 2 H(+) = 2-C-methyl-D-erythritol 2,4-cyclic diphosphate + reduced [flavodoxin] [RHEA:43604]
Step 6 of 6: 4-hydroxy-3-methylbut-2-enyl diphosphate reductase (EC 1.17.7.4). Genes: ispH (Pan54_10750, A0A5C5XD96)
  dimethylallyl diphosphate + 2 oxidized [2Fe-2S]-[ferredoxin] + H2O = (2E)-4-hydroxy-3-methylbut-2-enyl diphosphate + 2 reduced [2Fe-2S]-[ferredoxin] + 2 H(+) [RHEA:24825]
  isopentenyl diphosphate + 2 oxidized [2Fe-2S]-[ferredoxin] + H2O = (2E)-4-hydroxy-3-methylbut-2-enyl diphosphate + 2 reduced [2Fe-2S]-[ferredoxin] + 2 H(+) [RHEA:24488]
